UDP-N-acetyl-alpha-D-glucosamine biosynthesis in Martelella mediterranea DSM 17316

Class: Nucleotide-sugar biosynthesis. Proteins placed by automatic annotation (unreviewed entries).

Sub-pathway: UDP-N-acetyl-alpha-D-glucosamine from N-acetyl-alpha-D-glucosamine 1-phosphate
Step 1 of 1: UDP-N-acetylglucosamine diphosphorylase (EC 2.7.7.23); glucosamine-1-phosphate N-acetyltransferase (EC 2.3.1.157). Genes: glmU_2 (Mame_02811, A0A1U9Z356)
  N-acetyl-alpha-D-glucosamine 1-phosphate + UTP + H(+) = UDP-N-acetyl-alpha-D-glucosamine + diphosphate [RHEA:13509]
  alpha-D-glucosamine 1-phosphate + acetyl-CoA = N-acetyl-alpha-D-glucosamine 1-phosphate + CoA + H(+) [RHEA:13725]
